L-methionine biosynthesis via de novo pathway in Pseudidiomarina homiensis

Class: Amino-acid biosynthesis. Proteins placed by automatic annotation (unreviewed entries).

Sub-pathway: L-homoserine from L-aspartate
Step 1 of 3: aspartate kinase (EC 2.7.2.4); homoserine dehydrogenase (EC 1.1.1.3). Genes: CWI70_09550 (A0A432XXH5)
  L-aspartate + ATP = 4-phospho-L-aspartate + ADP [RHEA:23776]
  L-homoserine + NAD(+) = L-aspartate 4-semialdehyde + NADH + H(+) [RHEA:15757]
  L-homoserine + NADP(+) = L-aspartate 4-semialdehyde + NADPH + H(+) [RHEA:15761]
Step 2 of 3: aspartate-semialdehyde dehydrogenase (EC 1.2.1.11). Genes: asd (CWI70_04935, A0A432Y547)
  L-aspartate 4-semialdehyde + phosphate + NADP(+) = 4-phospho-L-aspartate + NADPH + H(+) [RHEA:24284]
Step 3 of 3: homoserine dehydrogenase (EC 1.1.1.3). Genes: CWI70_10215 (A0A432XXW0)
  L-homoserine + NAD(+) = L-aspartate 4-semialdehyde + NADH + H(+) [RHEA:15757]
  L-homoserine + NADP(+) = L-aspartate 4-semialdehyde + NADPH + H(+) [RHEA:15761]
